# Cell cycle organisation > mitosis and meiosis > chromosome segregation > kinetochore proteins > NDC80 outer kinetochore complex > component NDC80

Organism: Sequoiadendron giganteum
Source: MapMan bin assignment (PLAZA 5.0)

Genes assigned to this bin (2):
- SEGI_09452
- SEGI_11795

Identifier: 13.3.2.3.2.1
Parent bin: Cell cycle organisation > mitosis and meiosis > chromosome segregation > kinetochore proteins > NDC80 outer kinetochore complex
